Organism: Macaca mulatta

Ligands in cell-cell communication lists:
- CD47: listed by ConnectomeDB2025; inferred from the human pair; PMID 15294972

Receptor: LOC716034